Inositol phosphate metabolism - Legionella antarctica
KEGG pathway lant00562
Organism: Legionella antarctica (Prokaryotes > Bacteria > other Gammaproteobacteria > Legionella)
Genes are placed on KEGG's reference pathway by orthology. The organism may not use every step.
Only part of this genome's gene assignments is listed here.
Class: Metabolism > Carbohydrate metabolism

[Reactions]
1D-myo-Inositol 3-phosphate => myo-Inositol. 1D-myo-Inositol 3-phosphate + H2O <=> myo-Inositol + Orthophosphate (R01187, EC 3.1.3.25). Catalysed by myo-inositol-1(or 4)-monophosphatase: suhB (TUM19329_21090).
Inositol 1-phosphate => myo-Inositol. Inositol 1-phosphate + H2O <=> myo-Inositol + Orthophosphate (R01185, EC 3.1.3.25). Catalysed by myo-inositol-1(or 4)-monophosphatase: suhB.
3-Oxopropanoate => Acetyl-CoA. 3-Oxopropanoate + CoA + NAD+ <=> Acetyl-CoA + CO2 + NADH + H+ (R00705, EC 1.2.1.18, 1.2.1.27). Catalysed by malonate-semialdehyde dehydrogenase (acetylating) / methylmalonate-semialdehyde dehydrogenase: mmsA (TUM19329_02430).
3-Oxopropanoate => Acetyl-CoA. 3-Oxopropanoate + CoA + NADP+ <=> Acetyl-CoA + CO2 + NADPH + H+ (R00706, EC 1.2.1.18). Catalysed by malonate-semialdehyde dehydrogenase (acetylating) / methylmalonate-semialdehyde dehydrogenase: mmsA.
Glycerone phosphate => D-Glyceraldehyde 3-phosphate. D-Glyceraldehyde 3-phosphate <=> Glycerone phosphate (R01015, EC 5.3.1.1). Catalysed by triosephosphate isomerase (TIM): tpiA (TUM19329_32950).
myo-Inositol 4-phosphate => myo-Inositol. myo-Inositol 4-phosphate + H2O <=> myo-Inositol + Orthophosphate (R01186, EC 3.1.3.25). Catalysed by myo-inositol-1(or 4)-monophosphatase: suhB.
